Glycerophospholipid metabolism in Weissella koreensis KCTC 3621
Subsystem of AGORA2 Weissella koreensis KCTC 3621, a genome-scale metabolic model of Weissella koreensis KCTC 3621, version 2.01. It holds 95 reactions and 12 genes.

1. 14-methyl-hexa-decanoyl-ACP[acyl-carrier-protein] transferase, EC 2.3.1.180
   14-methyl-hexa-decanoyl-ACP + CoA <=> acyl carrier protein + fa12coa,Anteiso-C17:0 CoA Anteisoheptadecanoyl-CoA  (cytosol)

2. 2-methylbutanoyl-CoA[acyl-carrier-protein] transferase, EC 2.3.1.180
   2-methylbutanoyl-CoA(4-) + acyl carrier protein <=> 2-methylbutanoyl-ACP,2-methylbutyryl-ACP + CoA  (cytosol)

3. 15-methyl-hexa-decanoyl-ACP[acyl-carrier-protein] transferase, EC 2.3.1.180
   15-methyl-hexa-decanoyl-ACP + CoA <=> acyl carrier protein + fa11coa, Iso-C17:0 CoA Isoheptadecanoyl-CoA  (cytosol)

4. 3-methylbutanoyl-CoA[acyl-carrier-protein] transferase, EC 2.3.1.180
   acyl carrier protein + Isovaleryl-CoA <=> 3-methylbutanoyl-ACP,isovaleryl-ACP + CoA  (cytosol)

5. isoheptadecanoyl-1-acylglycerol-3-phosphate O-acyltransferase, EC 2.3.1.51
   1-isoheptadecanoyl-sn-glycerol 3-phosphate (15-methyl-hexadecanoyl, iso-C17) + fa11coa, Iso-C17:0 CoA Isoheptadecanoyl-CoA => CoA + 1,2-diisoheptadecanoyl-sn-glycerol 3-phosphate (15-methyl-hexadecanoyl, iso-C17)  (cytosol)
   Genes: JC2156_RS02320

6. isoheptadecanoyl-phosphatidate cytidylyltransferase, EC 2.7.7.41
   CTP + H+ + 1,2-diisoheptadecanoyl-sn-glycerol 3-phosphate (15-methyl-hexadecanoyl, iso-C17) => CDP-1,2-diisoheptadecanoylglycerol (15-methyl-hexadecanoyl, iso-C17) + Diphosphate  (cytosol)
   Genes: JC2156_RS01120

7. isoheptadecanoyl-CDPdiacylglycerolsn-glycerol-3-phosphate 3-phosphatidyltransferase, EC 2.7.8.5
   CDP-1,2-diisoheptadecanoylglycerol (15-methyl-hexadecanoyl, iso-C17) + Glycerol 3-phosphate => CMP + H+ + Phosphatidylglycerophosphate (15-methyl-hexadecanoyl, iso-C17)  (cytosol)
   Genes: JC2156_RS02250

8. isoheptadecanoyl-Phosphatidylglycerophosphate phosphohydrolase, EC 3.1.3.27
   H2O + Phosphatidylglycerophosphate (15-methyl-hexadecanoyl, iso-C17) => Phosphatidylglycerol (15-methyl-hexadecanoyl, iso-C17) + phosphate  (cytosol)

9. isoheptadecanoyl-cardiolipin synthase, EC 2.7.8.-
   2 Phosphatidylglycerol (15-methyl-hexadecanoyl, iso-C17) <=> cardiolipin (15-methyl-hexadecanoyl, iso-C17) + Glycerol  (cytosol)
   Genes: JC2156_RS02230

10. myristoyl-cardiolipin synthase, EC 2.7.8.-
   2 Phosphatidylglycerol (ditetradecanoyl, n-C14:0) <=> cardiolipin (tetratetradecanoyl, n-C14:0) + Glycerol  (cytosol)
   Genes: JC2156_RS02230

11. palmitoyl-cardiolipin synthase, EC 2.7.8.-
   2 Phosphatidylglycerol (dihexadecanoyl, n-C16:0) <=> cardiolipin (tetrahexadecanoyl, n-C16:0) + Glycerol  (cytosol)
   Genes: JC2156_RS02230

12. stearoyl-cardiolipin synthase, EC 2.7.8.-
   2 Phosphatidylglycerol (dioctadecanoyl, n-C18:0) <=> cardiolipin (tetraoctadecanoyl, n-C18:0) + Glycerol  (cytosol)
   Genes: JC2156_RS02230

13. anteisopentadecanoyl-cardiolipin synthase, EC 2.7.8.-
   2 Phosphatidylglycerol (12-methyl-tetradecanoyl, anteiso-C15) <=> cardiolipin (12-methyl-tetradecanoyl, anteiso-C15) + Glycerol  (cytosol)
   Genes: JC2156_RS02230

14. anteisoheptadecanoyl-cardiolipin synthase, EC 2.7.8.-
   2 Phosphatidylglycerol (14-methyl-hexadecanoyl, anteiso-C17) <=> cardiolipin (14-methyl-hexadecanoyl, anteiso-C17) + Glycerol  (cytosol)
   Genes: JC2156_RS02230

15. isotetradecanoyl-cardiolipin synthase, EC 2.7.8.-
   2 Phosphatidylglycerol (12-methyltridecanoyl, iso-C14) <=> cardiolipin (12-methyl-tridecanoyl, iso-C14) + Glycerol  (cytosol)
   Genes: JC2156_RS02230

16. isopentadecanoyl-cardiolipin synthase, EC 2.7.8.-
   2 Phosphatidylglycerol (13-methyltetradecanoyl, iso-C15) <=> cardiolipin (13-methyl-tetradecanoyl, iso-C15) + Glycerol  (cytosol)
   Genes: JC2156_RS02230

17. isohexadecanoyl-cardiolipin synthase, EC 2.7.8.-
   2 Phosphatidylglycerol (14-methylpentadecanoyl, iso-C16) <=> cardiolipin (14-methyl-pentadecanoyl, iso-C16) + Glycerol  (cytosol)
   Genes: JC2156_RS02230

18. Glycerol Kinase, EC 2.7.1.30
   ATP + Glycerol => ADP + Glycerol 3-phosphate + H+  (cytosol)
   Genes: JC2156_RS04525 or JC2156_RS03855 or JC2156_RS07030

19. glycerol-3-phosphate acyltransferase (C12:0), EC 2.3.1.15
   Dodecanoyl-ACP (n-C12:0ACP) + Glycerol 3-phosphate => 1-acyl-sn-glycerol 3-phosphate(2-) + acyl carrier protein  (cytosol)
   Genes: (JC2156_RS03710 or JC2156_RS04380) and JC2156_RS02290

20. 1-tetradecanoyl-sn-glycerol 3-phosphate O-acyltransferase (n-C12:0), EC 2.3.1.51
   1-acyl-sn-glycerol 3-phosphate(2-) + Dodecanoyl-ACP (n-C12:0ACP) => acyl carrier protein + 1,2-didodecanoyl-sn-glycerol 3-phosphate  (cytosol)
   Genes: JC2156_RS02320

21. CDP-diacylglycerol synthetase (n-C12:0), EC 2.7.7.41
   CTP + H+ + 1,2-didodecanoyl-sn-glycerol 3-phosphate => CDP-1,2-didodecanoylglycerol + Diphosphate  (cytosol)
   Genes: JC2156_RS01120

22. Phosphatidylglycerol synthase (n-C12:0), EC 2.7.8.5
   CDP-1,2-didodecanoylglycerol + Glycerol 3-phosphate => CMP + H+ + Phosphatidylglycerophosphate (didodecanoyl, n-C12:0)  (cytosol)
   Genes: JC2156_RS02250

23. glycerol-3-phosphate acyltransferase (C14:0), EC 2.3.1.15
   Glycerol 3-phosphate + Myristoyl-ACP (n-C14:0ACP) => 1-tetradecanoyl-sn-glycerol 3-phosphate + acyl carrier protein  (cytosol)
   Genes: (JC2156_RS03710 or JC2156_RS04380) and JC2156_RS02290

24. myristoyl-1-acylglycerol-3-phosphate O-acyltransferase, EC 2.3.1.51
   1-tetradecanoyl-sn-glycerol 3-phosphate + Tetradecanoyl-CoA (n-C14:0CoA) => CoA + 1,2-ditetradecanoyl-sn-glycerol 3-phosphate  (cytosol)
   Genes: JC2156_RS02320

25. CDP-diacylglycerol synthetase (n-C14:0), EC 2.7.7.41
   CTP + H+ + 1,2-ditetradecanoyl-sn-glycerol 3-phosphate => CDP-1,2-ditetradecanoylglycerol + Diphosphate  (cytosol)
   Genes: JC2156_RS01120

26. Phosphatidylglycerol synthase (n-C14:0), EC 2.7.8.5
   CDP-1,2-ditetradecanoylglycerol + Glycerol 3-phosphate => CMP + H+ + Phosphatidylglycerophosphate (ditetradecanoyl, n-C14:0)  (cytosol)
   Genes: JC2156_RS02250

27. 1-tetradecanoyl-sn-glycerol 3-phosphate O-acyltransferase (n-C14:0), EC 2.3.1.51
   1-tetradecanoyl-sn-glycerol 3-phosphate + Myristoyl-ACP (n-C14:0ACP) => acyl carrier protein + 1,2-ditetradecanoyl-sn-glycerol 3-phosphate  (cytosol)
   Genes: JC2156_RS02320

28. glycerol-3-phosphate acyltransferase (C14:1), EC 2.3.1.15
   Glycerol 3-phosphate + cis-tetradec-7-enoyl-[acyl-carrier protein] (n-C14:1) => 1-tetradec-7-enoyl-sn-glycerol 3-phosphate + acyl carrier protein  (cytosol)
   Genes: (JC2156_RS04380 or JC2156_RS03710) and JC2156_RS02290

29. 1-tetradec-7-enoyl-sn-glycerol 3-phosphate O-acyltransferase (n-C14:1), EC 2.3.1.51
   1-tetradec-7-enoyl-sn-glycerol 3-phosphate + cis-tetradec-7-enoyl-[acyl-carrier protein] (n-C14:1) => acyl carrier protein + 1,2-ditetradec-7-enoyl-sn-glycerol 3-phosphate  (cytosol)
   Genes: JC2156_RS02320

30. CDP-diacylglycerol synthetase (n-C14:1), EC 2.7.7.41
   CTP + H+ + 1,2-ditetradec-7-enoyl-sn-glycerol 3-phosphate => CDP-1,2-ditetradec-7-enoylglycerol + Diphosphate  (cytosol)
   Genes: JC2156_RS01120

31. Phosphatidylglycerol synthase (n-C14:1), EC 2.7.8.5
   CDP-1,2-ditetradec-7-enoylglycerol + Glycerol 3-phosphate => CMP + H+ + Phosphatidylglycerophosphate (ditetradec-7-enoyl, n-C14:1)  (cytosol)
   Genes: JC2156_RS02250

32. glycerol-3-phosphate acyltransferase (C16:0), EC 2.3.1.15
   Glycerol 3-phosphate + Palmitoyl-ACP (n-C16:0ACP) => 1-hexadecanoyl-sn-glycerol 3-phosphate + acyl carrier protein  (cytosol)
   Genes: (JC2156_RS03710 or JC2156_RS04380) and JC2156_RS02290

33. palmitoyl-1-acylglycerol-3-phosphate O-acyltransferase, EC 2.3.1.51
   1-hexadecanoyl-sn-glycerol 3-phosphate + Palmitoyl-CoA (n-C16:0CoA) => CoA + 1,2-dihexadecanoyl-sn-glycerol 3-phosphate  (cytosol)
   Genes: JC2156_RS02320

34. CDP-diacylglycerol synthetase (n-C16:0), EC 2.7.7.41
   CTP + H+ + 1,2-dihexadecanoyl-sn-glycerol 3-phosphate => CDP-1,2-dihexadecanoylglycerol + Diphosphate  (cytosol)
   Genes: JC2156_RS01120

35. Phosphatidylglycerol synthase (n-C16:0), EC 2.7.8.5
   CDP-1,2-dihexadecanoylglycerol + Glycerol 3-phosphate => CMP + H+ + Phosphatidylglycerophosphate (dihexadecanoyl, n-C16:0)  (cytosol)
   Genes: JC2156_RS02250

36. 1-hexadecanoyl-sn-glycerol 3-phosphate O-acyltransferase (n-C16:0), EC 2.3.1.51
   1-hexadecanoyl-sn-glycerol 3-phosphate + Palmitoyl-ACP (n-C16:0ACP) => acyl carrier protein + 1,2-dihexadecanoyl-sn-glycerol 3-phosphate  (cytosol)
   Genes: JC2156_RS02320

37. glycerol-3-phosphate acyltransferase (C16:1), EC 2.3.1.15
   Glycerol 3-phosphate + cis-hexadec-9-enoyl-[acyl-carrier protein] (n-C16:1) => 1-hexadec-9-enoyl-sn-glycerol 3-phosphate + acyl carrier protein  (cytosol)
   Genes: (JC2156_RS03710 or JC2156_RS04380) and JC2156_RS02290

38. 1-hexadec-7-enoyl-sn-glycerol 3-phosphate O-acyltransferase (n-C16:1), EC 2.3.1.51
   1-hexadec-9-enoyl-sn-glycerol 3-phosphate + cis-hexadec-9-enoyl-[acyl-carrier protein] (n-C16:1) => acyl carrier protein + 1,2-dihexadec-9-enoyl-sn-glycerol 3-phosphate  (cytosol)
   Genes: JC2156_RS02320

39. CDP-diacylglycerol synthetase (n-C16:1), EC 2.7.7.41
   CTP + H+ + 1,2-dihexadec-9-enoyl-sn-glycerol 3-phosphate => CDP-1,2-dihexadec-9-enoylglycerol + Diphosphate  (cytosol)
   Genes: JC2156_RS01120

40. Phosphatidylglycerol synthase (n-C16:1), EC 2.7.8.5
   CDP-1,2-dihexadec-9-enoylglycerol + Glycerol 3-phosphate => CMP + H+ + Phosphatidylglycerophosphate (dihexadec-9-enoyl, n-C16:1)  (cytosol)
   Genes: JC2156_RS02250

41. glycerol-3-phosphate acyltransferase (C18:0), EC 2.3.1.15
   Glycerol 3-phosphate + Octadecanoyl-ACP (n-C18:0ACP) => 1-octadecanoyl-sn-glycerol 3-phosphate + acyl carrier protein  (cytosol)
   Genes: (JC2156_RS03710 or JC2156_RS04380) and JC2156_RS02290

42. stearoyl-1-acylglycerol-3-phosphate O-acyltransferase, EC 2.3.1.51
   1-octadecanoyl-sn-glycerol 3-phosphate + Stearoyl-CoA (n-C18:0CoA) => CoA + 1,2-dioctadecanoyl-sn-glycerol 3-phosphate  (cytosol)
   Genes: JC2156_RS02320

43. CDP-diacylglycerol synthetase (n-C18:0), EC 2.7.7.41
   CTP + H+ + 1,2-dioctadecanoyl-sn-glycerol 3-phosphate => CDP-1,2-dioctadecanoylglycerol + Diphosphate  (cytosol)
   Genes: JC2156_RS01120

44. Phosphatidylglycerol synthase (n-C18:0), EC 2.7.8.5
   CDP-1,2-dioctadecanoylglycerol + Glycerol 3-phosphate => CMP + H+ + Phosphatidylglycerophosphate (dioctadecanoyl, n-C18:0)  (cytosol)
   Genes: JC2156_RS02250

45. phosphatidylglycerol phosphate phosphatase (n-C18:0), EC 3.1.3.27
   H2O + Phosphatidylglycerophosphate (dioctadecanoyl, n-C18:0) => Phosphatidylglycerol (dioctadecanoyl, n-C18:0) + phosphate  (cytosol)

46. Phosphatidylserine syntase (n-C18:0), EC 2.7.8.8
   CDP-1,2-dioctadecanoylglycerol + L-serine => CMP + H+ + phosphatidylserine (dioctadecanoyl, n-C18:0)  (cytosol)

47. Phosphatidylserine decarboxylase (n-C18:0), EC 4.1.1.65
   H+ + phosphatidylserine (dioctadecanoyl, n-C18:0) => CO2 + phosphatidylethanolamine (dioctadecanoyl, n-C18:0)  (cytosol)

48. 1-octadecanoyl-sn-glycerol 3-phosphate O-acyltransferase (n-C18:0), EC 2.3.1.51
   1-octadecanoyl-sn-glycerol 3-phosphate + Octadecanoyl-ACP (n-C18:0ACP) => acyl carrier protein + 1,2-dioctadecanoyl-sn-glycerol 3-phosphate  (cytosol)
   Genes: JC2156_RS02320

49. glycerol-3-phosphate acyltransferase (C18:1), EC 2.3.1.15
   Glycerol 3-phosphate + cis-octadec-11-enoyl-[acyl-carrier protein] (n-C18:1) => 1-octadec-11-enoyl-sn-glycerol 3-phosphate + acyl carrier protein  (cytosol)
   Genes: (JC2156_RS03710 or JC2156_RS04380) and JC2156_RS02290

50. 1-octadec-7-enoyl-sn-glycerol 3-phosphate O-acyltransferase (n-C18:1), EC 2.3.1.51
   1-octadec-11-enoyl-sn-glycerol 3-phosphate + cis-octadec-11-enoyl-[acyl-carrier protein] (n-C18:1) => acyl carrier protein + 1,2-dioctadec-11-enoyl-sn-glycerol 3-phosphate  (cytosol)
   Genes: JC2156_RS02320

51. CDP-diacylglycerol synthetase (n-C18:1), EC 2.7.7.41
   CTP + H+ + 1,2-dioctadec-11-enoyl-sn-glycerol 3-phosphate => CDP-1,2-dioctadec-11-enoylglycerol + Diphosphate  (cytosol)
   Genes: JC2156_RS01120

52. Phosphatidylglycerol synthase (n-C18:1), EC 2.7.8.5
   CDP-1,2-dioctadec-11-enoylglycerol + Glycerol 3-phosphate => CMP + H+ + Phosphatidylglycerophosphate (dioctadec-11-enoyl, n-C18:1)  (cytosol)
   Genes: JC2156_RS02250

53. anteisopentadecanoyl-glycerol-3-phosphate O-acyltransferase, EC 2.3.1.15
   fa4coa,Anteiso-C15:0 CoA Anteisopentadecanoyl-CoA + Glycerol 3-phosphate + H+ => 1-anteisopentadecanoyl-sn-glycerol 3-phosphate (12-methyl-tetradecanoyl, anteiso-C15) + CoA  (cytosol)
   Genes: JC2156_RS02290 and (JC2156_RS04380 or JC2156_RS03710)

54. anteisopentadecanoyl-1-acylglycerol-3-phosphate O-acyltransferase, EC 2.3.1.51
   1-anteisopentadecanoyl-sn-glycerol 3-phosphate (12-methyl-tetradecanoyl, anteiso-C15) + fa4coa,Anteiso-C15:0 CoA Anteisopentadecanoyl-CoA => CoA + H+ + 1,2-dianteisopentadecanoyl-sn-glycerol 3-phosphate (12-methyl-tetradecanoyl, anteiso-C15)  (cytosol)
   Genes: JC2156_RS02320

55. anteisopentadecanoyl-phosphatidate cytidylyltransferase, EC 2.7.7.41
   CTP + H+ + 1,2-dianteisopentadecanoyl-sn-glycerol 3-phosphate (12-methyl-tetradecanoyl, anteiso-C15) => CDP-1,2-dianteisopentadecanoylglycerol (12-methyl-tetradecanoyl, anteiso-C15) + Diphosphate  (cytosol)
   Genes: JC2156_RS01120

56. anteisopentadecanoyl-CDPdiacylglycerolsn-glycerol-3-phosphate 3-phosphatidyltransferase, EC 2.7.8.5
   CDP-1,2-dianteisopentadecanoylglycerol (12-methyl-tetradecanoyl, anteiso-C15) + Glycerol 3-phosphate => CMP + H+ + Phosphatidylglycerophosphate (12-methyl-tetradecanoyl, anteiso-C15)  (cytosol)
   Genes: JC2156_RS02250

57. anteisoheptadecanoyl-glycerol-3-phosphate O-acyltransferase, EC 2.3.1.15
   fa12coa,Anteiso-C17:0 CoA Anteisoheptadecanoyl-CoA + Glycerol 3-phosphate => 1-anteisoheptadecanoyl-sn-glycerol 3-phosphate (14-methyl-hexadecanoyl, anteiso-C17) + CoA  (cytosol)
   Genes: JC2156_RS02290 and (JC2156_RS03710 or JC2156_RS04380)

58. anteisoheptadecanoyl-1-acylglycerol-3-phosphate O-acyltransferase, EC 2.3.1.51
   1-anteisoheptadecanoyl-sn-glycerol 3-phosphate (14-methyl-hexadecanoyl, anteiso-C17) + fa12coa,Anteiso-C17:0 CoA Anteisoheptadecanoyl-CoA => CoA + 1,2-dianteisoheptadecanoyl-sn-glycerol 3-phosphate (14-methyl-hexadecanoyl, anteiso-C17)  (cytosol)
   Genes: JC2156_RS02320

59. anteisoheptadecanoyl-phosphatidate cytidylyltransferase, EC 2.7.7.41
   CTP + H+ + 1,2-dianteisoheptadecanoyl-sn-glycerol 3-phosphate (14-methyl-hexadecanoyl, anteiso-C17) => CDP-1,2-dianteisoheptadecanoylglycerol (14-methyl-hexadecanoyl, anteiso-C17) + Diphosphate  (cytosol)
   Genes: JC2156_RS01120

60. anteisoheptadecanoyl-CDPdiacylglycerolsn-glycerol-3-phosphate 3-phosphatidyltransferase, EC 2.7.8.5
   CDP-1,2-dianteisoheptadecanoylglycerol (14-methyl-hexadecanoyl, anteiso-C17) + Glycerol 3-phosphate => CMP + H+ + Phosphatidylglycerophosphate (14-methyl-hexadecanoyl, anteiso-C17)  (cytosol)
   Genes: JC2156_RS02250

61. anteisoheptadecanoyl-Phosphatidylglycerophosphate phosphohydrolase, EC 3.1.3.27
   H2O + Phosphatidylglycerophosphate (14-methyl-hexadecanoyl, anteiso-C17) => Phosphatidylglycerol (14-methyl-hexadecanoyl, anteiso-C17) + phosphate  (cytosol)

62. anteisoheptadecanoyl-CDPdiacylglycerol-serine O-phosphatidyltransferase, EC 2.7.8.8
   CDP-1,2-dianteisoheptadecanoylglycerol (14-methyl-hexadecanoyl, anteiso-C17) + L-serine => CMP + H+ + Phosphatidylserine (14-methyl-hexadecanoyl, anteiso-C17)  (cytosol)

63. anteisoheptadecanoyl-phosphatidylserine decarboxylase, EC 4.1.1.65
   H+ + Phosphatidylserine (14-methyl-hexadecanoyl, anteiso-C17) => CO2 + Phosphatidylethanolamine (14-methyl-hexadecanoyl, anteiso-C17)  (cytosol)

64. isotetradecanoyl-glycerol-3-phosphate O-acyltransferase, EC 2.3.1.15
   Glycerol 3-phosphate + H+ + fa1coa,Iso-C14:0 CoA Isotetradecanoyl-CoA => 1-isotetradecanoyl-sn-glycerol 3-phosphate (12-methyl-tridecanoyl, iso-C14) + CoA  (cytosol)
   Genes: (JC2156_RS04380 or JC2156_RS03710) and JC2156_RS02290

65. isotetradecanoyl-1-acylglycerol-3-phosphate O-acyltransferase, EC 2.3.1.51
   1-isotetradecanoyl-sn-glycerol 3-phosphate (12-methyl-tridecanoyl, iso-C14) + fa1coa,Iso-C14:0 CoA Isotetradecanoyl-CoA => CoA + H+ + 1,2-diisotetradecanoyl-sn-glycerol 3-phosphate (12-methyl-tridecanoyl, iso-C14)  (cytosol)
   Genes: JC2156_RS02320

66. isotetradecanoyl-phosphatidate cytidylyltransferase, EC 2.7.7.41
   CTP + H+ + 1,2-diisotetradecanoyl-sn-glycerol 3-phosphate (12-methyl-tridecanoyl, iso-C14) => CDP-1,2-diisotetradecanoylglycerol (12-methyl-tridecanoyl, iso-C14) + Diphosphate  (cytosol)
   Genes: JC2156_RS01120

67. isotetradecanoyl-CDPdiacylglycerolsn-glycerol-3-phosphate 3-phosphatidyltransferase, EC 2.7.8.5
   CDP-1,2-diisotetradecanoylglycerol (12-methyl-tridecanoyl, iso-C14) + Glycerol 3-phosphate => CMP + H+ + Phosphatidylglycerophosphate (12-methyltridecanoyl, iso-C14)  (cytosol)
   Genes: JC2156_RS02250

68. isopentadecanoyl-glycerol-3-phosphate O-acyltransferase, EC 2.3.1.15
   Glycerol 3-phosphate + H+ + fa3coa,Iso-C15:0 CoA Isopentadecanoyl-CoA => 1-isopentadecanoyl-sn-glycerol 3-phosphate (13-methyl-tetradecanoyl, iso-C15) + CoA  (cytosol)
   Genes: (JC2156_RS03710 or JC2156_RS04380) and JC2156_RS02290

69. isopentadecanoyl-1-acylglycerol-3-phosphate O-acyltransferase, EC 2.3.1.51
   1-isopentadecanoyl-sn-glycerol 3-phosphate (13-methyl-tetradecanoyl, iso-C15) + fa3coa,Iso-C15:0 CoA Isopentadecanoyl-CoA => CoA + H+ + 1,2-diisopentadecanoyl-sn-glycerol 3-phosphate (13-methyl-tetradecanoyl, iso-C15)  (cytosol)
   Genes: JC2156_RS02320

70. isopentadecanoyl-phosphatidate cytidylyltransferase, EC 2.7.7.41
   CTP + H+ + 1,2-diisopentadecanoyl-sn-glycerol 3-phosphate (13-methyl-tetradecanoyl, iso-C15) => CDP-1,2-diisopentadecanoylglycerol (13-methyl-tetradecanoyl, iso-C15) + Diphosphate  (cytosol)
   Genes: JC2156_RS01120

71. isopentadecanoyl-CDPdiacylglycerolsn-glycerol-3-phosphate 3-phosphatidyltransferase, EC 2.7.8.5
   CDP-1,2-diisopentadecanoylglycerol (13-methyl-tetradecanoyl, iso-C15) + Glycerol 3-phosphate => CMP + H+ + Phosphatidylglycerophosphate (13-methyltetradecanoyl, iso-C15)  (cytosol)
   Genes: JC2156_RS02250

72. isohexadecanoyl-glycerol-3-phosphate O-acyltransferase, EC 2.3.1.15
   Glycerol 3-phosphate + H+ + fa6coa,Iso-C16:0 CoA Isohexadecanoyl-CoA => 1-isohexadecanoyl-sn-glycerol 3-phosphate (14-methyl-pentadecanoyl, iso-C16) + CoA  (cytosol)
   Genes: JC2156_RS02290 and (JC2156_RS04380 or JC2156_RS03710)

73. isohexadecanoyl-1-acylglycerol-3-phosphate O-acyltransferase, EC 2.3.1.51
   1-isohexadecanoyl-sn-glycerol 3-phosphate (14-methyl-pentadecanoyl, iso-C16) + fa6coa,Iso-C16:0 CoA Isohexadecanoyl-CoA => CoA + H+ + 1,2-diisohexadecanoyl-sn-glycerol 3-phosphate (14-methyl-pentadecanoyl, iso-C16)  (cytosol)
   Genes: JC2156_RS02320

74. isohexadecanoyl-phosphatidate cytidylyltransferase, EC 2.7.7.41
   CTP + H+ + 1,2-diisohexadecanoyl-sn-glycerol 3-phosphate (14-methyl-pentadecanoyl, iso-C16) => CDP-1,2-diisohexadecanoylglycerol (14-methyl-pentadecanoyl, iso-C16) + Diphosphate  (cytosol)
   Genes: JC2156_RS01120

75. isohexadecanoyl-CDPdiacylglycerolsn-glycerol-3-phosphate 3-phosphatidyltransferase, EC 2.7.8.5
   CDP-1,2-diisohexadecanoylglycerol (14-methyl-pentadecanoyl, iso-C16) + Glycerol 3-phosphate => CMP + H+ + Phosphatidylglycerophosphate (14-methylpentadecanoyl, iso-C16)  (cytosol)
   Genes: JC2156_RS02250

76. isoheptadecanoyl-glycerol-3-phosphate O-acyltransferase, EC 2.3.1.15
   Glycerol 3-phosphate + fa11coa, Iso-C17:0 CoA Isoheptadecanoyl-CoA => 1-isoheptadecanoyl-sn-glycerol 3-phosphate (15-methyl-hexadecanoyl, iso-C17) + CoA  (cytosol)
   Genes: (JC2156_RS04380 or JC2156_RS03710) and JC2156_RS02290

77. glycerol-3-phosphate cytidylyltransferase, EC 2.7.7.39
   CTP + Glycerol 3-phosphate + H+ => CDPglycerol + Diphosphate  (cytosol)

78. Glycerol-3-Phosphate Dehydrogenase (NAD), EC 1.1.1.94
   Glycerol 3-phosphate + NAD+ <=> Dihydroxyacetone phosphate + H+ + NADH  (cytosol)
   Genes: JC2156_RS01500

79. glycerol-3-phosphate dehydrogenase (NADP), EC 1.1.1.94
   Glycerol 3-phosphate + NADP+ => Dihydroxyacetone phosphate + H+ + NADPH  (cytosol)
   Genes: JC2156_RS01500

80. isoheptadecanoyl-CDPdiacylglycerol-serine O-phosphatidyltransferase, EC 2.7.8.8
   CDP-1,2-diisoheptadecanoylglycerol (15-methyl-hexadecanoyl, iso-C17) + L-serine => CMP + H+ + Phosphatidylserine (15-methyl-hexadecanoyl, iso-C17)  (cytosol)

81. isoheptadecanoyl-phosphatidylserine decarboxylase, EC 4.1.1.65
   H+ + Phosphatidylserine (15-methyl-hexadecanoyl, iso-C17) => CO2 + Phosphatidylethanolamine (15-methyl-hexadecanoyl, iso-C17)  (cytosol)

82. diacylglycerol kinase (n-C12:0), EC 2.7.1.107
   1,2-Diacyl-sn-glycerol (didodecanoyl, n-C12:0) + ATP => ADP + H+ + 1,2-didodecanoyl-sn-glycerol 3-phosphate  (cytosol)
   Genes: JC2156_RS02170

83. diacylglycerol kinase (n-C14:0), EC 2.7.1.107
   1,2-Diacyl-sn-glycerol (ditetradecanoyl, n-C14:0) + ATP => ADP + H+ + 1,2-ditetradecanoyl-sn-glycerol 3-phosphate  (cytosol)
   Genes: JC2156_RS02170

84. diacylglycerol kinase (n-C14:1), EC 2.7.1.107
   1,2-Diacyl-sn-glycerol (ditetradec-7-enoyl, n-C14:1) + ATP => ADP + H+ + 1,2-ditetradec-7-enoyl-sn-glycerol 3-phosphate  (cytosol)
   Genes: JC2156_RS02170

85. diacylglycerol kinase (n-C16:0), EC 2.7.1.107
   1,2-Diacyl-sn-glycerol (dihexadecanoyl, n-C16:0) + ATP => ADP + H+ + 1,2-dihexadecanoyl-sn-glycerol 3-phosphate  (cytosol)
   Genes: JC2156_RS02170

86. diacylglycerol kinase (n-C16:1), EC 2.7.1.107
   1,2-Diacyl-sn-glycerol (dihexadec-9-enoyl, n-C16:1) + ATP => ADP + H+ + 1,2-dihexadec-9-enoyl-sn-glycerol 3-phosphate  (cytosol)
   Genes: JC2156_RS02170

87. diacylglycerol kinase (n-C18:0), EC 2.7.1.107
   1,2-Diacyl-sn-glycerol (dioctadecanoyl, n-C18:0) + ATP => ADP + H+ + 1,2-dioctadecanoyl-sn-glycerol 3-phosphate  (cytosol)
   Genes: JC2156_RS02170

88. diacylglycerol kinase (n-C18:1), EC 2.7.1.107
   1,2-Diacyl-sn-glycerol (dioctadec-11-enoyl, n-C18:1) + ATP => ADP + H+ + 1,2-dioctadec-11-enoyl-sn-glycerol 3-phosphate  (cytosol)
   Genes: JC2156_RS02170

89. anteisoheptadecanoyl-Diacylglycerol kinase, EC 2.7.1.107
   1,2-Dianteisoheptadecanoyl-sn-glycerol + ATP => ADP + H+ + 1,2-dianteisoheptadecanoyl-sn-glycerol 3-phosphate (14-methyl-hexadecanoyl, anteiso-C17)  (cytosol)
   Genes: JC2156_RS02170

90. anteisopentadecanoyl-Diacylglycerol kinase, EC 2.7.1.107
   1,2-Dianteisopentadecanoyl-sn-glycerol + ATP => ADP + H+ + 1,2-dianteisopentadecanoyl-sn-glycerol 3-phosphate (12-methyl-tetradecanoyl, anteiso-C15)  (cytosol)
   Genes: JC2156_RS02170

91. isoheptadecanoyl-Diacylglycerol kinase, EC 2.7.1.107
   1,2-Diisoheptadecanoyl-sn-glycerol + ATP => ADP + H+ + 1,2-diisoheptadecanoyl-sn-glycerol 3-phosphate (15-methyl-hexadecanoyl, iso-C17)  (cytosol)
   Genes: JC2156_RS02170

92. isohexadecanoyl-Diacylglycerol kinase, EC 2.7.1.107
   1,2-Diisohexadecanoyl-sn-glycerol + ATP => ADP + H+ + 1,2-diisohexadecanoyl-sn-glycerol 3-phosphate (14-methyl-pentadecanoyl, iso-C16)  (cytosol)
   Genes: JC2156_RS02170

93. isopentadecanoyl-Diacylglycerol kinase, EC 2.7.1.107
   1,2-Diisopentadecanoyl-sn-glycerol + ATP => ADP + H+ + 1,2-diisopentadecanoyl-sn-glycerol 3-phosphate (13-methyl-tetradecanoyl, iso-C15)  (cytosol)
   Genes: JC2156_RS02170

94. isotetradecanoyl-Diacylglycerol kinase, EC 2.7.1.107
   1,2-Diisotetradecanoyl-sn-glycerol + ATP => ADP + H+ + 1,2-diisotetradecanoyl-sn-glycerol 3-phosphate (12-methyl-tridecanoyl, iso-C14)  (cytosol)
   Genes: JC2156_RS02170

95. Malonyl-ACP synthase
   Acetoacetyl-ACP + CO2 + CoA => Acetyl-CoA + H+ + Malonyl-[acyl-carrier protein]  (cytosol)

Genes: JC2156_RS02320, JC2156_RS02230, JC2156_RS02170, JC2156_RS01120, JC2156_RS03710, JC2156_RS04380, JC2156_RS02290, JC2156_RS01500, JC2156_RS04525, JC2156_RS03855, JC2156_RS07030, JC2156_RS02250